Creatine biosynthesis in Strix nigrolineata

Class: Amine and polyamine biosynthesis. Proteins placed by automatic annotation (unreviewed entries).

Sub-pathway: creatine from L-arginine and glycine
Step 1 of 2: glycine amidinotransferase (EC 2.1.4.1). Genes: Gatm (CICNIG_R10718, A0A7K8VFG4)
  L-arginine + glycine = guanidinoacetate + L-ornithine [RHEA:13201]
